Organism: Thermoleptolyngbya sichuanensis A183, genome GCF_013177315.1 (Cyanobacteriota); 11 of 12 orthologous groups of one pathway present.

- ArgA, N-acetylglutamate synthase (COG1246; EC 2.3.1.1): HPC62_RS01755 (WP_172353481.1, 160 aa), HPC62_RS02725 (WP_172358748.1, 159 aa), HPC62_RS10285 (WP_172355381.1, 166 aa), HPC62_RS13275 (WP_172356415.1, 189 aa), HPC62_RS20980 (WP_172358368.1, 177 aa)
  L-glutamate + acetyl-CoA = N-acetyl-L-glutamate + CoA + H(+)
- ArgJ, Glutamate N-acetyltransferase (ornithine transacetylase) (COG1364; EC 2.3.1.1;EC 2.3.1.35): HPC62_RS04490 (WP_172353940.1, 413 aa)
  L-glutamate + acetyl-CoA = N-acetyl-L-glutamate + CoA + H(+); N(2)-acetyl-L-ornithine + L-glutamate = N-acetyl-L-glutamate + L-ornithine
- ArgB, N-acetylglutamate kinase (COG0548; EC 2.7.2.8): HPC62_RS03090 (WP_172353700.1, 296 aa)
  N-acetyl-L-glutamate + ATP = N-acetyl-L-glutamyl 5-phosphate + ADP
- ArgC, N-acetyl-gamma-glutamylphosphate reductase (COG0002; EC 1.2.1.38): HPC62_RS15815 (WP_172357221.1, 354 aa)
  N-acetyl-L-glutamate 5-semialdehyde + phosphate + NADP(+) = N-acetyl-L-glutamyl 5-phosphate + NADPH + H(+)
- ArgD, Acetylornithine aminotransferase (COG4992; EC 2.6.1.11;EC 2.6.1.17): HPC62_RS17865 (WP_172357835.1, 420 aa)
  N(2)-acetyl-L-ornithine + 2-oxoglutarate = N-acetyl-L-glutamate 5-semialdehyde + L-glutamate; N-succinyl-(2S,6S)-2,6-diaminopimelate + 2-oxoglutarate = (S)-2-succinylamino-6-oxoheptanedioate + L-glutamate
- ArgE, Acetylornithine deacetylase (COG0624; EC 3.5.1.16): HPC62_RS22590 (WP_172358625.1, 415 aa)
  N(2)-acetyl-L-ornithine + H2O = L-ornithine + acetate
- CarA, Carbamoylphosphate synthase small subunit (COG0505; EC 6.3.5.5): HPC62_RS13105 (WP_172356361.1, 380 aa)
  hydrogencarbonate + L-glutamine + 2 ATP + H2O = carbamoyl phosphate + L-glutamate + 2 ADP + phosphate + 2 H(+)
- CarB, Carbamoylphosphate synthase large subunit (COG0458; EC 6.3.5.5): HPC62_RS03525 (WP_172353772.1, 431 aa), HPC62_RS12740 (WP_172356206.1, 1099 aa)
  hydrogencarbonate + L-glutamine + 2 ATP + H2O = carbamoyl phosphate + L-glutamate + 2 ADP + phosphate + 2 H(+)
- ArgF, Ornithine carbamoyltransferase (COG0078; EC 2.1.3.3): HPC62_RS02145 (WP_172358731.1, 306 aa)
  carbamoyl phosphate + L-ornithine = L-citrulline + phosphate + H(+)
- ArgG, Argininosuccinate synthase (COG0137; EC 6.3.4.5): HPC62_RS04010 (WP_172353853.1, 412 aa)
  L-citrulline + L-aspartate + ATP = 2-(N(omega)-L-arginino)succinate + AMP + diphosphate + H(+)
- ArgH, Argininosuccinate lyase (COG0165; EC 4.3.2.1): HPC62_RS19700 (WP_172358168.1, 465 aa)
  2-(N(omega)-L-arginino)succinate = fumarate + L-arginine
Not found in this genome: ArgD (COG0160)

Pathway or system: Arginine biosynthesis.
